Organism: Gemmatimonas aurantiaca T-27, genome GCF_000010305.1 (Other_Bacteria); 1 of 12 orthologous groups of one pathway present.

- TadD, Flp/Tad pilus assembly pilotin TadD, contains TPR repeats (COG5010): GAU_RS07640 (WP_012682984.1, 327 aa), GAU_RS20450 (WP_052574250.1, 1586 aa)
Not found in this genome: CpaA (COG4960), CpaB (COG3745), CpaC (COG4964), CpaE (COG4963), CpaF (COG4962), Flp (COG3847), RcpB (COG6008), TadB (COG4965), TadC (COG2064), TadE (COG4961), TadF (COG6007)

Pathway or system: Flp/Tad pili.
